Transport, Outer Membrane in Flaviramulus basaltis DSM 18180
Subsystem of EMBL GEMs Flaviramulus basaltis DSM 18180, a genome-scale metabolic model of Flaviramulus basaltis DSM 18180. It holds 16 reactions and 8 genes.
The model file names no subsystems; reactions are grouped by the subsystem or pathway that their identifiers have in BiGG, VMH, KEGG or MetaCyc, so a group may be only a fragment of its pathway.

1. Ketogluconate transport via diffusion  extracellular to periplasm (2DHGLCNtex)
   2-Dehydro-D-gluconate [extracellular space] <=> 2-Dehydro-D-gluconate [periplasm]

2. 3-methylbutanoic acid transport via diffusion (extracellular to periplasm) (3MBtex)
   3-Methylbutanoic acid [extracellular space] <=> 3-Methylbutanoic acid [periplasm]
   Genes: WP_072400531.1 or WP_084647961.1

3. 3OXOADPt LPAREN ex RPAREN (3OXOADPt_ex)
   3-Oxoadipate [extracellular space] <=> 3-Oxoadipate [periplasm]

4. Catechol transport via diffusion  extracellular to periplasm (CATECHOLtex)
   Catechol [extracellular space] <=> Catechol [periplasm]

5. CHOLS LPAREN ex RPAREN (CHOLS_ex)
   Choline sulfate [extracellular space] <=> Choline sulfate [periplasm]
   Genes: WP_072400872.1

6. Guanine transport via diffusion (extracellular to periplasm) (GUAtex)
   Guanine [extracellular space] <=> Guanine [periplasm]
   Genes: WP_072400531.1 or WP_084647961.1

7. 4-hydroxyphenylacetate transport via diffusion (extracellular to periplasm) (HPAtex)
   4-Hydroxyphenylacetate [extracellular space] <=> 4-Hydroxyphenylacetate [periplasm]
   Genes: WP_072401112.1

8. Isobutyrate transport via diffusion (extracellular to periplasm) (IBTtex)
   Isobutyrate [extracellular space] <=> Isobutyrate [periplasm]
   Genes: WP_072400531.1 or WP_084647961.1

9. KDO(2)-lipid IV A transport via vector (periplasm to extracellular) (K2L4Atex)
   KDO(2)-lipid IV(A) [periplasm] => KDO(2)-lipid IV(A) [extracellular space]

10. Oxalate:Formate antiporter (extracellular to periplasm) (OXFOtex)
   Oxalate [extracellular space] <=> Oxalate [periplasm]
   Genes: WP_072400531.1 or WP_084647961.1

11. Protoheme transport irreversible out via diffusion (periplasm to extracellular) (PHEMEtiex)
   Protoheme [periplasm] => Protoheme [extracellular space]

12. Toluene  outer membrane porin transport (TOLtex)
   Toluene [extracellular space] <=> Toluene [periplasm]
   Genes: WP_072400531.1 or WP_084647961.1

13. Novobiocin transport via diffusion (extracellular to periplasm) (NOVBCNtex)
   Novobiocin [extracellular space] <=> Novobiocin [periplasm]
   Genes: none (spontaneous)

14. Novobiocin transport via TolC system (NOVBCNtpp)
   H+ [periplasm] + Novobiocin [periplasm] => H+ [cytosol] + Novobiocin [extracellular space]
   Genes: (WP_072400587.1 and WP_072400588.1 and WP_072403622.1) or (WP_072400587.1 and WP_072400588.1 and WP_084647892.1)

15. Rifampin transport via diffusion (extracellular to periplasm) (RFAMPtex)
   Rifampin [extracellular space] <=> Rifampin [periplasm]
   Genes: none (spontaneous)

16. Rifampin transport via TolC system (RFAMPtpp)
   H+ [periplasm] + Rifampin [periplasm] => H+ [cytosol] + Rifampin [extracellular space]
   Genes: (WP_072400587.1 and WP_072400588.1 and WP_072403622.1) or (WP_072400587.1 and WP_072400588.1 and WP_084647892.1)

Genes: WP_072400531.1, WP_084647961.1, WP_072400872.1, WP_072401112.1, WP_072400587.1, WP_072400588.1, WP_072403622.1, WP_084647892.1